EMBL GEMs Zimmermannella faecalis ATCC 13722 B187: Valine, leucine, and isoleucine metabolism
Organism: Zimmermannella faecalis ATCC 13722 B187
18 reactions and 18 genes.
The model file names no subsystems; reactions are grouped by the subsystem or pathway that their identifiers have in BiGG, VMH, KEGG or MetaCyc, so a group may be only a fragment of its pathway.

- H2O + (S)-3-Hydroxyisobutyryl-CoA -> CoA + H+ + 3-Hydroxy-2-methylpropanoate in the cytosol. 3-hydroxyisobutyryl-CoA hydrolase (EC 3.1.2.4), encoded by WP_019617437.1.
- NAD+ + 3-Hydroxy-2-methylpropanoate -> H+ + NADH + (S)-Methylmalonate semialdehyde in the cytosol. 3-hydroxyisobutyrate dehydrogenase (EC 1.1.1.35), encoded by WP_019618862.1 or WP_083919548.1.
- H+ + 2 Pyruvate -> (S)-2-Acetolactate + CO2 in the cytosol. Acetolactate synthase (EC 2.2.1.6), encoded by WP_026339699.1 or (WP_019619753.1 and WP_040905843.1).
- (R)-2,3-Dihydroxy-3-methylbutanoate + NADP+ <-> (S)-2-Acetolactate + H+ + NADPH in the cytosol. Ketol-acid reductoisomerase (2,3-dihydroxy-3-methylbutanoate) (EC 1.1.1.86), encoded by WP_019619752.1.
- O2 + 2 Isobutyryl-CoA -> 2 H2O + 2 2-Methylprop-2-enoyl-CoA in the cytosol. Acyl CoA dehydrogenase  isobutyryl CoA (EC 1.3.99.2), encoded by WP_019618594.1 or WP_019618869.1.
- (R)-2,3-Dihydroxy-3-methylbutanoate -> 3-Methyl-2-oxobutanoate + H2O in the cytosol. Dihydroxy-acid dehydratase (2,3-dihydroxy-3-methylbutanoate) (EC 4.2.1.9), encoded by WP_019619755.1 or WP_040904868.1.
- 3-Methyl-2-oxobutanoate + Acetyl-CoA + H2O -> 3-Carboxy-3-hydroxy-4-methylpentanoate + CoA + H+ in the cytosol. 2-isopropylmalate synthase (EC 2.3.3.13), encoded by WP_019617678.1.
- 2-Isopropylmaleate + H2O <-> 3-Carboxy-3-hydroxy-4-methylpentanoate in the cytosol. 2-isopropylmalate hydratase (EC 4.2.1.33), encoded by WP_019619343.1 and WP_019619344.1.
- 2-Oxoglutarate + L-Valine <-> 3-Methyl-2-oxobutanoate + L-Glutamate in the cytosol. Valine transaminase (EC 2.6.1.6), encoded by WP_019619749.1.
- 2-Oxoglutarate + L-Isoleucine <-> (S)-3-Methyl-2-oxopentanoate + L-Glutamate in the cytosol. Isoleucine transaminase (EC 2.6.1.42), encoded by WP_019619749.1.
- 2-Oxoglutarate + L-Leucine <-> 4-Methyl-2-oxopentanoate + L-Glutamate in the cytosol. Leucine transaminase (EC 2.6.1.67), encoded by WP_019619749.1.
- 3-Carboxy-2-hydroxy-4-methylpentanoate + NAD+ -> 3-Carboxy-4-methyl-2-oxopentanoate + H+ + NADH in the cytosol. 3-isopropylmalate dehydrogenase (EC 1.1.1.85), encoded by WP_019619289.1 or WP_040905841.1.
- 3-Carboxy-4-methyl-2-oxopentanoate + H+ -> 4-Methyl-2-oxopentanoate + CO2 in the cytosol. 2-Oxo-4-methyl-3-carboxypentanoate decarboxylation (EC 1.1.1.85), encoded by WP_019619289.1 (can also be spontaneous).
- 3-Carboxy-2-hydroxy-4-methylpentanoate <-> 2-Isopropylmaleate + H2O in the cytosol. 3-isopropylmalate dehydratase (EC 4.2.1.33), encoded by WP_019619343.1 and WP_019619344.1.
- L-Threonine -> 2-Oxobutanoate + Ammonium in the cytosol. L-threonine deaminase (EC 4.3.1.19), encoded by WP_019619483.1.
- 2-Oxobutanoate + H+ + Pyruvate -> (S)-2-Aceto-2-hydroxybutanoate + CO2 in the cytosol. 2-aceto-2-hydroxybutanoate synthase (EC 2.2.1.6), encoded by WP_026339699.1.
- (S)-2-Aceto-2-hydroxybutanoate + H+ + NADPH <-> (R)-2,3-Dihydroxy-3-methylpentanoate + NADP+ in the cytosol. Ketol-acid reductoisomerase (2-Acetolactate) (EC 1.1.1.86), encoded by WP_019619752.1.
- (R)-2,3-Dihydroxy-3-methylpentanoate -> (S)-3-Methyl-2-oxopentanoate + H2O in the cytosol. Dihydroxy-acid dehydratase (2,3-dihydroxy-3-methylpentanoate) (EC 4.2.1.9), encoded by WP_040904868.1.

Genes: WP_019617437.1, WP_026339699.1, WP_019619753.1, WP_040905843.1, WP_019618594.1, WP_019618869.1, WP_019619755.1, WP_040904868.1, WP_019618862.1, WP_083919548.1, WP_019619749.1, WP_019619289.1, WP_040905841.1, WP_019619343.1, WP_019619344.1, WP_019617678.1, WP_019619752.1, WP_019619483.1